A KEGG organism pathway
Organism: Weissella confusa (Prokaryotes > Bacteria > Bacilli > Weissella)
Projected from a reference pathway through KEGG orthologs, so not all of it need apply to this organism.

Reaction sequence 1:
1. Acetyl-CoA <=> Acetyl phosphate. Acetyl-CoA + Orthophosphate <=> CoA + Acetyl phosphate (R00230, EC 2.3.1.8). Catalysed by phosphate acetyltransferase: pta (C6P13_07890).
2. Acetyl phosphate <=> Acetate. ATP + Acetate <=> ADP + Acetyl phosphate (R00315, EC 2.7.2.1). Catalysed by acetate kinase: C6P13_06235, C6P13_03385.

Further reactions:
* Phosphoenolpyruvate => Pyruvate. ATP + Pyruvate <=> ADP + Phosphoenolpyruvate (R00200, EC 2.7.1.40). Catalysed by pyruvate kinase: pyk (C6P13_03225).
* Pyruvate => Acetyl phosphate. Pyruvate + Orthophosphate + Oxygen <=> Acetyl phosphate + Hydrogen peroxide + CO2 (R00207, EC 1.2.3.3). Catalysed by pyruvate oxidase: spxB (C6P13_06175), spxB (C6P13_01830).
* Acetyl phosphate => Acetate. Acetyl phosphate + H2O <=> Acetate + Orthophosphate (R00317, EC 3.6.1.7). Catalysed by acylphosphatase: C6P13_00395.
* (S)-Malate <=> Pyruvate. (S)-Malate + NAD+ <=> Pyruvate + CO2 + NADH + H+ (R00214, EC 1.1.1.38). Catalysed by malate dehydrogenase (oxaloacetate-decarboxylating): C6P13_08265.
* Pyruvate => Oxaloacetate. ATP + Pyruvate + HCO3- <=> ADP + Orthophosphate + Oxaloacetate (R00344, EC 6.4.1.1). Catalysed by pyruvate carboxylase: C6P13_06225.
* Acetyl-CoA => Malonyl-CoA. ATP + Acetyl-CoA + HCO3- <=> ADP + Orthophosphate + Malonyl-CoA (R00742, EC 6.4.1.2). Catalysed by acetyl-CoA carboxylase, biotin carboxylase subunit: accC (C6P13_05760), accC (C6P13_07435); acetyl-CoA carboxylase carboxyl transferase subunit alpha: C6P13_05750, C6P13_07425; acetyl-CoA carboxylase carboxyl transferase subunit beta: C6P13_05755, accD (C6P13_07430); acetyl-CoA carboxylase biotin carboxyl carrier protein: C6P13_05765, accB (C6P13_07445).
* Pyruvate <=> (R)-Lactate. (R)-Lactate + Quinone <=> Pyruvate + Hydroquinone (R11591, EC 1.1.5.12). Catalysed by D-lactate dehydrogenase (quinone): C6P13_04945.
* (R)-Lactate <=> Pyruvate. (R)-Lactate + NAD+ <=> Pyruvate + NADH + H+ (R00704, EC 1.1.1.28). Catalysed by D-lactate dehydrogenase (quinone): C6P13_04945; D-lactate dehydrogenase: C6P13_01900.
* Phosphoenolpyruvate => Pyruvate. Nucleoside triphosphate + Pyruvate <=> NDP + Phosphoenolpyruvate (R02320, EC 2.7.1.40). Catalysed by pyruvate kinase: pyk.
* (S)-Malate => (S)-Lactate. (S)-Malate <=> (S)-Lactate + CO2 (R11074, EC 4.1.1.101). Catalysed by malolactic enzyme: C6P13_05485.
* (S)-Lactate <=> Pyruvate. (S)-Lactate + NAD+ <=> Pyruvate + NADH + H+ (R00703, EC 1.1.1.27). Catalysed by L-lactate dehydrogenase: C6P13_06330, C6P13_02030.
* Acetaldehyde <=> Acetyl-CoA. Acetaldehyde + CoA + NAD+ <=> Acetyl-CoA + NADH + H+ (R00228, EC 1.2.1.10). Catalysed by acetaldehyde dehydrogenase / alcohol dehydrogenase: C6P13_01055.
* Ethanol <=> Acetaldehyde. Ethanol + NAD+ <=> Acetaldehyde + NADH + H+ (R00754, EC 1.1.1.1). Catalysed by acetaldehyde dehydrogenase / alcohol dehydrogenase: C6P13_01055; alcohol dehydrogenase, propanol-preferring: C6P13_09475.
* (R)-S-Lactoylglutathione <=> Methylglyoxal. (R)-S-Lactoylglutathione <=> Glutathione + Methylglyoxal (R02530, EC 4.4.1.5). Catalysed by lactoylglutathione lyase: C6P13_06125.

This pathway is Pyruvate metabolism - Weissella confusa.
KEGG pathway wcf00620
Class: Metabolism > Carbohydrate metabolism

Modules complete in this genome:
* Phosphate acetyltransferase-acetate kinase pathway, acetyl-CoA => acetate (M00579)
